L-phenylalanine biosynthesis in Martelella alba

Class: Amino-acid biosynthesis. Proteins placed by automatic annotation (unreviewed entries).

Sub-pathway: phenylpyruvate from prephenate
Step 1 of 1: prephenate dehydratase (EC 4.2.1.51). Genes: FJU08_08825 (A0A506U8L9)
  prephenate + H(+) = 3-phenylpyruvate + CO2 + H2O [RHEA:21648]
